RNA processing > messenger ribonucleoparticle (mRNP) export > TREX/THO mRNP trafficking complex > UAP56-associated mRNA export factor (MOS11)
Cucumis sativus L., MapMan bin assignment (PLAZA 5.0)

Identifier: 16.10.1.4
Parent bin: RNA processing > messenger ribonucleoparticle (mRNP) export > TREX/THO mRNP trafficking complex

Genes assigned to this bin (2):
- CsaV3_3G035320
- CsaV3_4G024450
